Cysteine and methionine metabolism in Uncinocarpus reesii (strain UAMH 1704)
Subsystem of Path2Models BMID000000141823, a genome-scale metabolic model of Uncinocarpus reesii (strain UAMH 1704). It holds 39 reactions and 29 genes.
The model assigns no subsystems; reactions are grouped by the KEGG pathway of their KEGG reaction, so a group may be only a fragment of its pathway. Arrows are two-way because the pipeline did not curate directions.

1. L-serine hydro-lyase (adding homocysteine; L-cystathionine-forming), EC 4.2.1.22
   H2O + L-cystathionine dizwitterion ⇌ homocysteine zwitterion + L-serine  (intracellular)
   Genes: UREG_00902

2. L-cystathionine L-homocysteine-lyase (deaminating; pyruvate-forming), EC 4.4.1.8
   H2O + L-cystathionine dizwitterion ⇌ homocysteine zwitterion + NH4(+) + pyruvate  (intracellular)
   Genes: UREG_02666

3. 5-Methyltetrahydropteroyltri-L-glutamate:L-homocysteine S-methyltransferase, EC 2.1.1.14
   homocysteine zwitterion + 5-methyltetrahydropteroyltri-L-glutamate(4-) ⇌ tetrahydropteroyltri-L-glutamate(4-) + L-methionine zwitterion  (intracellular)
   Genes: UREG_01910

4. R07396, EC 2.6.1.2, 2.6.1.42, 2.6.1.5, 2.6.1.57, 2.6.1.6, 2.6.1.73
   4-methylthio-2-oxobutanoate + L-glutamate ⇌ 2-oxoglutarate + L-methionine zwitterion  (intracellular)
   Genes: UREG_01826

5. L-cysteate:2-oxoglutarate aminotransferase, EC 2.6.1.1
   2-oxoglutarate + L-cysteate(1-) ⇌ 3-sulfonatopyruvate(2-) + L-glutamate  (intracellular)
   Genes: UREG_02186 or UREG_05144

6. 3-sulfino-L-alanine:2-oxoglutarate aminotransferase, EC 2.6.1.-, 2.6.1.1
   2-oxoglutarate + 3-sulfino-L-alanine ⇌ 3-sulfinyl-pyruvate + L-glutamate  (intracellular)
   Genes: UREG_02186 or UREG_05144

7. L-Cysteine:2-oxoglutarate aminotransferase, EC 2.6.1.1, 2.6.1.3
   2-oxoglutarate + L-cysteine zwitterion ⇌ 3-mercaptopyruvate + L-glutamate  (intracellular)
   Genes: UREG_02186 or UREG_05144

8. 3-Mercaptopyruvate:cyanide sulfurtransferase, EC 2.8.1.2
   pyruvate + trioxidosulfanidosulfate(1-) ⇌ 3-mercaptopyruvate + HSO(3)(-)  (intracellular)
   Genes: UREG_02377

9. L-cysteine:2-oxoglutarate aminotransferase, EC 2.6.1.1
   2-oxoglutarate + L-cysteine zwitterion ⇌ 3-mercaptopyruvate + glutamate(1-)  (intracellular)
   Genes: UREG_02186 or UREG_05144

10. O-acetyl-L-homoserine acetate-lyase (L-homocysteine forming), EC 2.5.1.49
   H(+) + thioredoxin + trioxidosulfanidosulfate(1-) + O-acetyl-L-homoserine zwitterion ⇌ homocysteine zwitterion + thioredoxin disulfide + acetate + HSO(3)(-)  (intracellular)
   Genes: UREG_02299 or UREG_06985 or UREG_04082

11. O3-acetyl-L-serine:hydrogen-sulfide 2-amino-2-carboxyethyltransferase, EC 2.5.1.47, 2.5.1.49, 2.5.1.65, 4.2.99.8
   acetate + L-cysteine zwitterion ⇌ O-acetyl-L-serine zwitterion + hydrogen sulfide  (intracellular)
   Genes: UREG_01551 or UREG_03980

12. O4-succinyl-L-homoserine:hydrogen sulfide S-(3-amino-3-carboxypropyl)transferase, EC 2.5.1.-, 2.5.1.48, 4.2.99.9
   O-succinyl-L-homoserinate(1-) + hydrogen sulfide ⇌ homocysteine zwitterion + succinate(2-)  (intracellular)
   Genes: UREG_02299 or UREG_06985

13. S-Adenosyl-L-homocysteine hydrolase, EC 3.3.1.1
   S-adenosyl-L-homocysteine + H2O ⇌ homocysteine zwitterion + adenosine  (intracellular)
   Genes: UREG_03427

14. O-acetyl-L-homoserine:hydrogen sulfide S-(3-amino-3-carboxypropyl)transferase, EC 2.5.1.49, 4.2.99.10, 4.2.99.8
   O-acetyl-L-homoserine zwitterion + hydrogen sulfide ⇌ homocysteine zwitterion + acetate  (intracellular)
   Genes: UREG_04082 or UREG_02299 or UREG_06985

15. O-Acetyl-L-homoserine succinate-lyase (adding cysteine), EC 2.5.1.48, 2.5.1.49, 4.2.99.9
   H(+) + acetate + L-cystathionine dizwitterion ⇌ L-cysteine zwitterion + O-acetyl-L-homoserine zwitterion  (intracellular)
   Genes: UREG_02299 or UREG_06985

16. Acetyl-CoA:L-homoserine O-acetyltransferase, EC 2.3.1.31
   CoA + O-acetyl-L-homoserine zwitterion ⇌ acetyl-CoA(4-) + L-homoserine zwitterion  (intracellular)
   Genes: UREG_03701 or UREG_04306 or UREG_07064

17. L-Homoserine:NAD+ oxidoreductase, EC 1.1.1.3
   H(+) + NADH(2-) + L-aspartate 4-semialdehyde ⇌ L-homoserine zwitterion + NAD(+)  (intracellular)
   Genes: UREG_07422

18. L-homoserine:NADP+ oxidoreductase, EC 1.1.1.3
   H(+) + L-aspartate 4-semialdehyde + NADPH ⇌ L-homoserine zwitterion + NADP(+)  (intracellular)
   Genes: UREG_07422

19. L-Aspartate-4-semialdehyde:NADP+ oxidoreductase (phosphorylating), EC 1.2.1.11
   H(+) + 4-phosphonato-L-aspartic acid(2-) + NADPH ⇌ L-aspartate 4-semialdehyde + NADP(+) + phosphate  (intracellular)
   Genes: UREG_04276

20. L-cystathionine cysteine-lyase (deaminating; 2-oxobutanoate-forming), EC 4.4.1.1
   H2O + L-cystathionine dizwitterion ⇌ NH4(+) + 2-oxobutanoate + L-cysteine zwitterion  (intracellular)
   Genes: UREG_01504

21. O-Succinyl-L-homoserine succinate-lyase (deaminating; 2-oxobutanoate-forming), EC 2.5.1.48, 4.2.99.9
   H(+) + H2O + O-succinyl-L-homoserinate(1-) ⇌ 2 H(+) + NH4(+) + 2-oxobutanoate + succinate(2-)  (intracellular)
   Genes: UREG_02299 or UREG_06985

22. L-Cystine L-Cysteine-lyase (deaminating), EC 4.4.1.1, 4.4.1.8
   H2O + L-cystine zwitterion ⇌ NH4(+) + pyruvate + 3-disulfanyl-L-alanine zwitterion  (intracellular)
   Genes: UREG_02666 or UREG_01504

23. L-Cysteine hydrogen-sulfide-lyase (deaminating; pyruvate-forming), EC 4.1.99.1, 4.4.1.1, 4.4.1.8
   H2O + L-cysteine zwitterion ⇌ H(+) + NH4(+) + pyruvate + hydrogen sulfide  (intracellular)
   Genes: UREG_02666 or UREG_01504

24. L-Methionine:oxygen oxidoreductase (deaminating), EC 1.4.3.2
   H2O + dioxygen + L-methionine zwitterion ⇌ NH4(+) + hydrogen peroxide + 4-methylthio-2-oxobutanoate  (intracellular)
   Genes: UREG_01826

25. 1,2-dihydroxy-5-(methylthio)pent-1-en-3-one:oxygen oxidoreductase (formate-forming), EC 1.13.11.54
   H(+) + 4-methylthio-2-oxobutanoate + formate ⇌ dioxygen + 1,2-dihydroxy-3-keto-5-methylthiopentene  (intracellular)
   Genes: UREG_03084

26. 1,2-dihydroxy-5-(methylthio)pent-1-en-3-one:oxygen oxidoreductase (formate- and CO-forming), EC 1.13.11.53
   H(+) + dioxygen + 1,2-dihydroxy-3-keto-5-methylthiopentene ⇌ H(+) + 3-(methylthio)propionate + carbon monoxide(1+) + formate  (intracellular)
   Genes: UREG_03084

27. L-Cysteine:oxygen oxidoreductase, EC 1.13.11.20
   H(+) + 3-sulfino-L-alanine ⇌ dioxygen + L-cysteine zwitterion  (intracellular)
   Genes: UREG_02026

28. O-Succinyl-L-homoserine succinate-lyase (adding cysteine), EC 2.5.1.48, 4.2.99.9
   H(+) + succinate(2-) + L-cystathionine dizwitterion ⇌ L-cysteine zwitterion + O-succinyl-L-homoserinate(1-)  (intracellular)
   Genes: UREG_02299 or UREG_06985

29. S-Adenosyl-L-methionine:L-homocysteine S-methyltransferase, EC 2.1.1.-, 2.1.1.10
   H(+) + S-adenosyl-L-homocysteine + L-methionine zwitterion ⇌ homocysteine zwitterion + S-adenosyl-L-methionine  (intracellular)
   Genes: UREG_01910

30. S-adenosyl-L-methionine carboxy-lyase [(5-deoxy-5-adenosyl)(3-aminopropyl)methylsulfonium-forming], EC 4.1.1.50
   H(+) + S-adenosyl-L-methionine ⇌ CO(2) + S-adenosylmethioninaminium  (intracellular)
   Genes: UREG_03865

31. S-adenosylmethioninamine:putrescine 3-aminopropyltransferase, EC 2.5.1.16
   H(+) + spermidine(3+) + 5'-S-methyl-5'-thioadenosine ⇌ putrescine + S-adenosylmethioninaminium  (intracellular)
   Genes: UREG_04563

32. S-adenosylmethioninamine:spermidine 3-aminopropyltransferase, EC 2.5.1.16, 2.5.1.22
   H(+) + 5'-S-methyl-5'-thioadenosine + spermine(4+) ⇌ spermidine(3+) + S-adenosylmethioninaminium  (intracellular)
   Genes: UREG_04563

33. ATP:L-methionine S-adenosyltransferase, EC 2.5.1.6
   H2O + ATP + L-methionine zwitterion ⇌ diphosphate(3-) + S-adenosyl-L-methionine + phosphate  (intracellular)
   Genes: UREG_03398

34. S-Adenosyl-L-methionine:DNA (cytosine-5-)-methyltransferase, EC 2.1.1.37
   H(+) + a DNA 5-methylcytosine + S-adenosyl-L-homocysteine ⇌ DNA-Cytosines + S-adenosyl-L-methionine  (intracellular)
   Genes: UREG_03572 or UREG_05465

35. 5-Methyltetrahydrofolate:L-homocysteine S-methyltransferase, EC 2.1.1.13, 2.1.1.14
   L-methionine zwitterion + (6S)-5,6,7,8-tetrahydrofolate ⇌ homocysteine zwitterion + 5-methyltetrahydrofolate(2-)  (intracellular)
   Genes: UREG_01910

36. Trimethylaminoacetate:L-homosysteine S-methyltransferase, EC 2.1.1.5
   homocysteine zwitterion + betaine ⇌ N,N-dimethylglycine zwitterion + L-methionine zwitterion  (intracellular)
   Genes: UREG_01910

37. ATP:L-aspartate 4-phosphotransferase, EC 2.7.2.4
   ATP + L-aspartate(1-) ⇌ 4-phosphonato-L-aspartic acid(2-) + ADP  (intracellular)
   Genes: UREG_04035

38. S-methyl-5-thio-D-ribulose-1-phosphate hydro-lyase, EC 4.2.1.109
   H2O + 5-(methylsulfanyl)-2,3-dioxopentyl phosphate(2-) ⇌ S-methyl-5-thio-D-ribulose 1-phosphate(2-)  (intracellular)
   Genes: UREG_00618

39. 5-Methylthio-5-deoxy-D-ribose-1-phosphate ketol-isomerase, EC 5.3.1.23
   S-methyl-5-thio-alpha-D-ribose 1-phosphate(2-) ⇌ S-methyl-5-thio-D-ribulose 1-phosphate(2-)  (intracellular)
   Genes: UREG_06999

Genes: UREG_00902, UREG_01504, UREG_04035, UREG_04276, UREG_07422, UREG_01826, UREG_03084, UREG_00618, UREG_06999, UREG_04563, UREG_03865, UREG_02666, UREG_01910, UREG_03398, UREG_03427, UREG_03572, UREG_05465, UREG_02299, UREG_06985, UREG_01551, UREG_03980, UREG_02186, UREG_05144, UREG_02026, UREG_02377, UREG_03701, UREG_04306, UREG_07064, UREG_04082